Transferases: transferring alkyl or aryl groups, other than methyl groups (EC 2.5) in the metabolic network rhea_KLEP7 of Klebsiella pneumoniae subsp. pneumoniae (strain ATCC 700721 / MGH 78578)

- hydroxymethylbilane synthase: hydroxymethylbilane + 4 NH4(+) <=> 4 porphobilinogen + H2O [generic compartment 1]. Genes: KPN78578_42480. EC 2.5.1.61
- 3-phosphoshikimate 1-carboxyvinyltransferase: 3-phosphoshikimate + phosphoenolpyruvate <=> 5-O-(1-carboxyvinyl)-3-phosphoshikimate + phosphate [generic compartment 1]. Genes: KPN78578_09110. EC 2.5.1.19
- thiamine phosphate synthase: 4-amino-2-methyl-5-(diphosphooxymethyl)pyrimidine + 2 H(+) + 2-(2-carboxy-4-methylthiazol-5-yl)ethyl phosphate <=> diphosphate + CO2 + thiamine phosphate [generic compartment 1]. Genes: KPN78578_43100. EC 2.5.1.3
- 6,7-dimethyl-8-ribityllumazine synthase: 6,7-dimethyl-8-(1-D-ribityl)lumazine + H(+) + phosphate + 2 H2O <=> 5-amino-6-(D-ribitylamino)uracil + (2S)-2-hydroxy-3-oxobutyl phosphate [generic compartment 1]. Genes: KPN78578_03580. EC 2.5.1.78
- tRNA dimethylallyltransferase: adenosine(37) in tRNA + dimethylallyl diphosphate <=> N(6)-dimethylallyladenosine(37) in tRNA + diphosphate [generic compartment 1]. Genes: KPN78578_44960. EC 2.5.1.75
- phosphatidylglycerol--prolipoprotein diacylglyceryl transferase: L-cysteinyl-[prolipoprotein] + a 1,2-diacyl-sn-glycero-3-phospho-(1'-sn-glycerol) <=> an S-1,2-diacyl-sn-glyceryl-L-cysteinyl-[prolipoprotein] + sn-glycerol 1-phosphate [generic compartment 1]. Genes: KPN78578_31740. EC 2.5.1.145
- thiamine phosphate synthase: 4-amino-2-methyl-5-(diphosphooxymethyl)pyrimidine + H(+) + 4-methyl-5-(2-phosphooxyethyl)-thiazole <=> diphosphate + thiamine phosphate [generic compartment 1]. Genes: KPN78578_43100. EC 2.5.1.3
- spermidine synthase: S-methyl-5'-thioadenosine + spermidine + H(+) <=> S-adenosyl 3-(methylsulfanyl)propylamine + putrescine [generic compartment 1]. Genes: KPN78578_01260. EC 2.5.1.16
- 4-hydroxybenzoate polyprenyltransferase: diphosphate + 4-hydroxy-3-(all-trans-octaprenyl)benzoate <=> all-trans-octaprenyl diphosphate + 4-hydroxybenzoate [generic compartment 1]. Genes: KPN78578_43590. EC 2.5.1.39
- thiamine phosphate synthase: 4-amino-2-methyl-5-(diphosphooxymethyl)pyrimidine + 2-[(2R,5Z)-2-carboxy-4-methylthiazol-5(2H)-ylidene]ethyl phosphate + 2 H(+) <=> diphosphate + CO2 + thiamine phosphate [generic compartment 1]. Genes: KPN78578_43100. EC 2.5.1.3
- heme o synthase: diphosphate + Fe(II)-heme o <=> (2E,6E)-farnesyl diphosphate + heme b + H2O [generic compartment 1]. Genes: KPN78578_03810. EC 2.5.1.141
- UDP-N-acetylglucosamine 1-carboxyvinyltransferase: UDP-N-acetyl-alpha-D-glucosamine + phosphoenolpyruvate <=> UDP-N-acetyl-3-O-(1-carboxyvinyl)-alpha-D-glucosamine + phosphate [generic compartment 1]. Genes: KPN78578_35680. EC 2.5.1.7
- 3-deoxy-8-phosphooctulonate synthase: D-arabinose 5-phosphate + phosphoenolpyruvate + H2O <=> 3-deoxy-alpha-D-manno-2-octulosonate-8-phosphate + phosphate [generic compartment 1]. Genes: KPN78578_21950. EC 2.5.1.55
- methionine adenosyltransferase: diphosphate + S-adenosyl-L-methionine + phosphate <=> ATP + L-methionine + H2O [generic compartment 1]. Genes: KPN78578_33110. EC 2.5.1.6
